Nutrient uptake > nitrogen assimilation
Oryza alta, MapMan bin assignment (PLAZA 5.0)

Identifier: 25.1
Parent bin: Nutrient uptake
Child terms with annotated genes: Nutrient uptake > nitrogen assimilation > systemic nitrogen signalling (16); Nutrient uptake > nitrogen assimilation > nitrate uptake system (20); Nutrient uptake > nitrogen assimilation > nitrate assimilation (7); Nutrient uptake > nitrogen assimilation > ammonium assimilation (12); Nutrient uptake > nitrogen assimilation > glutamate deamination (10); Nutrient uptake > nitrogen assimilation > aspartate aminotransferase (8)

Nutrient uptake > nitrogen assimilation > systemic nitrogen signalling (16):
GWHGAZTO006252, GWHGAZTO011037, GWHGAZTO016024, GWHGAZTO024435, GWHGAZTO024437, GWHGAZTO024439, GWHGAZTO042907, GWHGAZTO048978, GWHGAZTO058598, GWHGAZTO063075, GWHGAZTO067822, GWHGAZTO074547, GWHGAZTO074549, GWHGAZTO074556, GWHGAZTO090556, GWHGAZTO095600

Nutrient uptake > nitrogen assimilation > nitrate uptake system (20):
- GWHGAZTO009721
- GWHGAZTO009831
- GWHGAZTO067996
- GWHGAZTO070965
- GWHGAZTO093605
- GWHGAZTO067995
- GWHGAZTO056976
- GWHGAZTO055652
- GWHGAZTO016223
- GWHGAZTO004613
- GWHGAZTO019337
- GWHGAZTO079804
- GWHGAZTO030120
- GWHGAZTO046747
- GWHGAZTO000003
- GWHGAZTO021660
- GWHGAZTO062098
- GWHGAZTO016216
- GWHGAZTO040420
- GWHGAZTO062016

Nutrient uptake > nitrogen assimilation > nitrate assimilation (7):
GWHGAZTO048904, GWHGAZTO095527, GWHGAZTO072621, GWHGAZTO072575, GWHGAZTO021015, GWHGAZTO021014, GWHGAZTO020960

Nutrient uptake > nitrogen assimilation > ammonium assimilation (12):
GWHGAZTO092900, GWHGAZTO045889, GWHGAZTO004416, GWHGAZTO045417, GWHGAZTO031906, GWHGAZTO085035, GWHGAZTO072290, GWHGAZTO076252, GWHGAZTO022849, GWHGAZTO001252, GWHGAZTO056754, GWHGAZTO020655

Nutrient uptake > nitrogen assimilation > glutamate deamination (10):
GWHGAZTO030730, GWHGAZTO003391, GWHGAZTO055751, GWHGAZTO076969, GWHGAZTO076970, GWHGAZTO071470, GWHGAZTO019807, GWHGAZTO055752, GWHGAZTO027090, GWHGAZTO080382

Nutrient uptake > nitrogen assimilation > aspartate aminotransferase (8):
GWHGAZTO021260, GWHGAZTO039216, GWHGAZTO069087, GWHGAZTO072868, GWHGAZTO005179, GWHGAZTO087931, GWHGAZTO017361, GWHGAZTO057516
